P2Y purinoceptor 2 (P2ry2, UniProt P41232)

Organism: Rattus norvegicus

Regulation:
[P2Y purinoceptor 2:1-phosphatidylinositol 4,5-bisphosphate phosphodiesterase gamma-1] activates (+) PIP2(16:0/20:3(8Z,11Z,14Z))

Function:
Receptor for ATP and UTP coupled to G-proteins that activate a phosphatidylinositol-calcium second messenger system. The affinity range is UTP = ATP > ATP-gamma-S >> 2-methylthio-ATP = ADP.